Organism: Rattus norvegicus (translated from human by orthology)

Regulation collected from pathway and interaction resources:
- B2m (Beta-2-microglobulin) activates [this gene product] [BioGRID, DIP, HINT, HPRD, IntAct, Lit-BM-17, SPIKE, Wang; PMID 12244049, 17057332, 10975842, 1525820, 8624812, 9660937, 10064069, 10429675, 10435578, 10540345, 10593938, 10601290, 10634787, 10843695, 10850706, 10878370, 11287414, 11323700, 11391001, 11502003, 11544315, 11584024, 11738047, 11823531, 12097420, 12391232, 12411439, 12530975, 12796775, 12897781, 12939341, 1448153, 14555655, 14563323, 14734527, 15004033, 15128805, 15226359, 15494511, 15537658, 15537660, 15583017, 15657948, 15713487, 15718280, 15814707, 15821084, 15837811, 15849183, 16041067, 16081817, 16089503, 16148129, 16186824, 16197958, 16221670, 16275762, 16323248, 16388312, 16455647, 16474394, 16600963, 16702212, 16951352, 16962135, 16963442, 17056715, 17142892, 17259989, 17644531, 17719062, 17825839, 18270323, 18275829, 18332182, 18339401, 18448674, 18540051, 18549801, 18650441, 18836451, 19139173, 19167249, 19177349, 19196958, 19234124, 19307587, 19342659, 19412183, 19542454, 19605354, 19617632, 19655750, 19655751, 19698083, 19955560, 20053942, 20064447, 20064448, 20122941, 20212169, 2038058, 20483993, 20566715, 20616031, 20619457, 20806940, 20831383, 20844028, 20934997, 21124993, 21280120, 21282516, 21538979, 21543847, 21645925, 21795600, 21937447, 21943705, 22019736, 22020283, 22140258, 22160697, 22245737, 22323539, 22343629, 22645359, 22722860, 22952231, 23015716, 23042604, 23161907, 23236061, 23255554, 23521884, 23566939, 23569211, 23678186, 23698002, 23749632, 24018270, 24163410, 24192765, 24196962, 24338476, 24395804, 2450918, 24509977, 24550293, 24550723, 24563253, 24600035, 24759101, 24829406, 24886641, 24990997, 25028510, 25311806, 25348595, 25355921, 25392532, 25452463, 25471691, 25480565, 25505266, 25808313, 25855358, 2594067, 26429912, 26688548, 26748477, 26758806, 26824387, 26917722, 26983786, 27036003, 27045007, 27183386, 27183389, 27238970, 27239036, 27385781, 27638468, 27645996, 27649529, 27738054, 27903649, 28179428, 28218747, 28250417, 28552904, 28572406, 28615212, 28649982, 28686208, 28698575, 28855257, 28903331, 28931605, 28945243, 28972140, 28975614, 29107940, 29209312, 29437277, 29441070, 29531227, 29735483, 29950410, 30053426, 30087171, 30087334, 30315122, 30365927, 30410026, 30575715, 30617019, 30792391, 30930889, 31091334, 31226552, 31273318, 31296658, 31324691, 31396224, 31555277, 31601650, 31690625, 31694909, 31723204, 31740583, 31765434, 31803176, 31811120, 32102902, 32117305, 32161266, 32310221, 32404419, 32518267, 32532817, 32645549, 32807968, 32817371, 32913893, 33074657, 33441440, 33468649, 33521593, 33649166, 33740187, 33846289, 33945786, 33961781, 34006841, 34244493, 34280257, 34321228, 34384783, 34489470, 34506741, 34685626, 34732890, 34857854, 34967442, 35013235, 35108401, 35124005, 35186375, 35255101, 35310951, 35347236, 35379743, 35484264, 35547730, 35587797, 35667438, 35705051, 35840635, 35851311, 35931021, 35948544, 35964029, 35985289, 36115831, 36130828, 36275878, 36302758, 36381658, 36477533, 36593402, 36761745, 36806685, 36897229, 37100770, 37217466, 37296297, 37330172, 37353482, 37490916, 37596268, 37604828, 37661929, 37811811, 37872153, 38039376, 38113889, 38377192, 38684663, 38684865, 38691588, 38742159, 3878413, 7694806, 7862664, 7935798, 8624811, 8805302, 8906788, 8945469, 8955188, 8976183, 9177355, 9586631, 9605335, 9741848, 9878435, 9892618, 9228302, 93026, 25740999, 26186194, 26439010, 16189514]
- Klrd1 acts on [this gene product] [HINT, HPRD, Ramilowski2015, SPIKE; PMID 18083576, 18332182, 18448674, 9886400, 14734748, 8046333, 9405670, 9486650, 9815261, 16189514]
- Src (Proto-oncogene tyrosine-protein kinase Src) acts on [this gene product] [BEL-Large-Corpus, HPRD, PhosphoPoint, PhosphoSite, SIGNOR, iPTMnet, phosphoELM; PMID 6304688, 6333425, 15212693]
- A6J4J4 acts on [this gene product] [SPIKE; PMID 17525332]
- Cd47 acts on [this gene product] [Cellinker, Wojtowicz2020; PMID 32822567]
- Erbb2 acts on [this gene product] [HINT, HPRD, PhosphoPoint, Ramilowski2015; PMID 10593938]
- Myc (Myc proto-oncogene protein) inhibits [this gene product] [SPIKE; PMID 17093053]
- Prkaca acts on [this gene product] [HPRD, PhosphoSite, phosphoELM; PMID 6333425]
- Prkar1a acts on [this gene product] [HPRD, PhosphoSite, iPTMnet, phosphoELM; PMID 6333425]
- Prkca acts on [this gene product] [HPRD, HPRD-phos, PhosphoPoint, PhosphoSite, SIGNOR, iPTMnet, phosphoELM; PMID 2941417]
- Signalling regulators without a cited paper, each inhibits [this gene product]: A0A8I5Y6P1, Cd80, Cd86, Jun, Rreb1 [Wang]
- Signalling regulators without a cited paper, each activates [this gene product]: A0A8I5ZN08, A0A8I6A4N8, A0A8I6AEQ7, A0A8I6ANZ6, A6K252, A6KRA3, Fgfr1, Hmbs, Ido1, Ifna1, Ifna4l1, Ifng, Ifnl1, Ifnl3, LOC120103158, LOC120103159, LOC120103164, Lbr, Phgdh, Runx1 [Wang]
- Signalling regulators without a cited paper, each acts on [this gene product]: Prkcb, Prkcd, Prkce, Prkcg, Prkx [HPRD, PhosphoSite, phosphoELM]
- Rfx1 induces transcription of [this gene product] [ExTRI, NTNU.Curated; PMID 10779326, 11258423, 12618906, 15461447, 16166641, 16730065, 8051086, 9118943, 9401005, 9806546]
- A6K2T4 induces transcription of [this gene product] [ENCODE-proximal, ExTRI, HTRI, HTRIdb, NTNU.Curated, DoRothEA confidence D; PMID 10779326, 11258423, 12618906, 12697811, 14678199, 17611194, 8717517, 9401005, 9806546]
- Rfxank induces transcription of [this gene product] [ExTRI, NTNU.Curated; PMID 10779326, 11258423, 12215433, 12618906, 16166641, 16236793, 7935401, 9806546]
- Irf1 induces transcription of [this gene product] [ARACNe-GTEx, DoRothEA-A, ExTRI, HOCOMOCO, HTRI, HTRIdb, JASPAR, TRRUST, DoRothEA confidence A; PMID 11087747, 11777545, 14530341, 19428110, 19758196, 8990383, 9858567]
- Myc (Myc proto-oncogene protein) activates (majority of sources) or inhibits [this gene product] [ExTRI, GEREDB, NTNU.Curated, SIGNOR, TRRUST, DoRothEA confidence D; PMID 1396976, 17637797, 8206526, 8530149, 9839551]
- Rfxap induces transcription of [this gene product] [ExTRI, NTNU.Curated; PMID 10779326, 11258423, 12618906, 9118943, 9806546]
- A0A8I6AMA1 inhibits (majority of sources) or activates [this gene product] [ExTRI, GEREDB, NTNU.Curated, TRRUST, DoRothEA confidence D; PMID 1991301, 8428579, 8895520]
- Nfya induces transcription of [this gene product] [NTNU.Curated; PMID 10779326, 16730065, 8051086]
- Rela induces transcription of [this gene product] [ExTRI, TRRUST, DoRothEA confidence D; PMID 10845913, 12574356, 19428110]
- Creb1 (Cyclic AMP-responsive element-binding protein 1) induces transcription of [this gene product] [NTNU.Curated, RegNetwork, TRED, DoRothEA confidence D; PMID 15461447, 16730065]
- Foxp3 induces transcription of [this gene product] [ExTRI, HTRIdb, NTNU.Curated; PMID 24523508, 20554955]
- A0A0G2JSI8 regulates transcription of [this gene product] [DoRothEA-reviews, DoRothEA confidence A; PMID 17721441]
- A0A8I6AJP7 represses transcription of [this gene product] [GOA; PMID 1460054]
- A6HC66 regulates transcription of [this gene product] [HTRIdb; PMID 19828020]
- A6JP69 induces transcription of [this gene product] [TRRUST, DoRothEA confidence D; PMID 1409593]
- A6K9B6 represses transcription of [this gene product] [TRRUST, DoRothEA confidence D; PMID 23592762]
- Gata1 (Erythroid transcription factor) induces transcription of [this gene product] [ExTRI, GEREDB, NTNU.Curated; PMID 15226423]
- Hsf1 induces transcription of [this gene product] [ExTRI, HOCOMOCO, JASPAR, TRRUST, DoRothEA confidence C; PMID 11005379]
- Pgr induces transcription of [this gene product] [ExTRI, NTNU.Curated; PMID 16684846]
- Ppara (Peroxisome proliferator-activated receptor alpha) induces transcription of [this gene product] [ExTRI, NTNU.Curated; PMID 11861426]
- Rreb1 represses transcription of [this gene product] [ExTRI, NTNU.Curated; PMID 19890057]
- Sp1 (Transcription factor Sp1) induces transcription of [this gene product] [RegNetwork, TRED, TRRUST, DoRothEA confidence A; PMID 11137218]
- Yy1 induces transcription of [this gene product] [ExTRI, GEREDB, NTNU.Curated; PMID 11132148]
- Binding partners, no direction known: A0A023ILQ2 [HPRD, SPIKE; PMID 9103419, 9551969, 16189514]; A0A0G2K4S5 [HINT, IntAct, SPIKE; PMID 17353931, 33961781, 17145710]; A0A8I5ZJI4 [BioGRID, HINT, HPRD, SPIKE; PMID 11502003, 21815906, 32532817, 37100770, 16189514]; A0A8I5ZXB3 [BioGRID, HINT, HPRD, SPIKE; PMID 11502003, 21815906, 32532817, 37100770, 16189514]; A0A8I6A2T7 [HPRD, SPIKE; PMID 16169070, 17145710]; A0A8I6GK28 [BioGRID, HINT, HPRD, SPIKE; PMID 11502003, 21815906, 32532817, 37100770, 16189514]; A0A8J8XB15 [HINT, IntAct, SPIKE; PMID 17353931, 33961781, 17145710]; [this gene product] [BioGRID, DIP, HINT, HPRD, IntAct, SPIKE; PMID 12874224, 18550825, 10843695, 11391001, 12391232, 12411439, 12853576, 14563323, 15128805, 1525820, 15537658, 15814707, 16186824, 16323248, 16388312, 16455647, 16962135, 17353931, 17719062, 17825839, 18332182, 18339401, 18448674, 19139173, 19167249, 19307587, 19412183, 19617632, 19655750, 19655751, 19955560, 20053942, 20064447, 20122941, 20483993, 20619457, 20806940, 20831383, 21282516, 21538979, 21645925, 21937447, 22140258, 22160697, 22245737, 22952231, 23015716, 23042604, 23678186, 23698002, 24192765, 24338476, 24395804, 24829406, 25348595, 25808313, 26429912, 26917722, 27183389, 27239036, 27385781, 27903649, 28250417, 28945243, 28972140, 28975614, 29209312, 29735483, 30087171, 30087334, 30365927, 30930889, 31555277, 31765434, 32102902, 32161266, 32518267, 32645549, 33074657, 33649166, 33945786, 33961781, 34006841, 34321228, 34384783, 34489470, 34506741, 35013235, 35255101, 35347236, 35379743, 35547730, 35705051, 35840635, 35931021, 36302758, 36381658, 37490916, 37661929, 37872153, 38039376, 38113889, 38684663, 38684865, 38742159, 3878413, 7694806, 9531263, 9605335, 9660937, 9878435, 10190906, 15670976, 8617928, 8760804, 22802125, 28348268, 17145710]; Alk [HINT, SPIKE; PMID 29441070, 17145710]; Arhgef4 [SPIKE; PMID 20936779]; Atf7ip [HPRD, SPIKE; PMID 15231748]; Bcap31 [BioGRID, HPRD, Lit-BM-17; PMID 17056546, 11163199, 19342655]; Calr [BioGRID, DIP, HPRD, SPIKE; PMID 9427624, 8769474, 16189514]; Copb1 [HPRD, SPIKE; PMID 12582157, 16713569]; D3ZS82 [BioGRID, HINT, HPRD, SPIKE; PMID 11502003, 21815906, 32532817, 37100770, 16189514]; Derl1 [BioGRID, HPRD; PMID 15215855, 21245296]; E9PTZ9 [HINT, IntAct, SPIKE; PMID 17353931, 33961781, 17145710]; F1LQF2 [HINT, IntAct, SPIKE; PMID 17353931, 33961781, 17145710]; F7EQP4 [HPRD, SPIKE; PMID 9103419, 16189514]; Hspa5 [BioGRID, HPRD; PMID 7957306]; Magea10-ps5 [BioGRID, HINT, HPRD, SPIKE; PMID 11502003, 21815906, 32532817, 37100770, 16189514]; Magea4 [BioGRID, HINT, HPRD, SPIKE; PMID 11502003, 21815906, 32532817, 37100770, 16189514]; Mt-co2 [HINT, SPIKE; PMID 17353931, 22722860, 17145710]; Pdia3 [HINT, HPRD, SPIKE; PMID 17467700, 35948544, 9545232, 16189514]; RT1-A2 [HINT, IntAct, SPIKE; PMID 17353931, 33961781, 17145710]; RT1-CE11 [HINT, IntAct, SPIKE; PMID 17353931, 33961781, 17145710]; Tapbp [HINT, HPRD, IntAct, KEGG, Lit-BM-17, Wang; PMID 24163410, 29107940, 33961781, 35948544, 36115831, 8769474, 26439010]

Target: A0A8J8YPS9
Identifier: A0A8J8YPS9